Benzene metabolism
Rattus norvegicus pathway, WikiPathways WP3891
This pathway was inferred from Homo sapiens pathway WP3891.gpml (WP3891_r140984) with a 100.0% conversion rate.
Classified as: hepatocyte; phase I biotransformation pathway via cytochrome P450; classic metabolic pathway

This pathway describes the metabolism of benzene. It is metabolised in the liver and forms several metabolites that can be toxic to the human body. Some of the metabolites are very volatile and can be found in blood and exhaled breath.

Steps of the pathway:
- Benzene is converted to Benzene oxide (catalysed by Cyp2e1)
- Benzene oxide is converted to S-Phenylmercapturic acid (catalysed by Gstm1)
- Benzene oxide <=> Oxepine
- Benzene oxide is converted to Phenol
- Benzene oxide is converted to Benzene dihydrodiol (catalysed by Ephx1)
- Phenol is converted to Hydroquinone (catalysed by Cyp2e1)
- Hydroquinone is converted to p-benzoquinone (catalysed by Mpo)
- p-benzoquinone is converted to Hydroquinone (catalysed by Nqo1)
- Benzene dihydrodiol is converted to Benzene diol epoxide
- Benzene dihydrodiol is converted to Catechol (catalysed by Dhdh)
- Catechol is converted to 1,2-Benzoquinone (catalysed by Nqo1)
- 1,2-Benzoquinone is converted to Catechol (catalysed by Mpo)

Gene products (6): Cyp2e1, Nqo1, Dhdh, Ephx1, Mpo, Gstm1

Small molecules: 1,2-Benzoquinone (HMDB0012133), Phenol (HMDB0000228), Catechol (PubChem-compound 289), Benzene (HMDB0001505), Benzene diol epoxide, S-Phenylmercapturic acid (HMDB0042011), Benzene dihydrodiol (PubChem-compound 418), Oxepine (PubChem-compound 6451477), p-benzoquinone (PubChem-compound 4650), Hydroquinone (HMDB0002434), Benzene oxide (PubChem-compound 104944)

Diagram labels: Nonenzymatic rearrangement
References:
- Rappaport SM et al. (2009) Evidence that humans metabolize benzene via two pathways. Environ Health Perspect. PMID 19590688